EMBL GEMs Legionella drozanskii LLAP 1 ATCC 700990: Cofactor and Prosthetic Group Biosynthesis
Organism: Legionella drozanskii LLAP 1 ATCC 700990
116 reactions and 95 genes.
The model file names no subsystems; reactions are grouped by the subsystem or pathway that their identifiers have in BiGG, VMH, KEGG or MetaCyc, so a group may be only a fragment of its pathway.

1. 4-amino-4-deoxychorismate synthase, EC 2.6.1.85
   Chorismate + L-Glutamine -> 4-amino-4-deoxychorismate + L-Glutamate  (cytosol)
   Genes: WP_058494425.1 and WP_058496232.1

2. 4-aminobenzoate synthase, EC 4.1.3.38
   4-amino-4-deoxychorismate -> 4-Aminobenzoate + H+ + Pyruvate  (cytosol)
   Genes: WP_058494642.1 or WP_058496552.1

3. Dihydropteroate synthase, EC 2.5.1.15
   4-Aminobenzoate + 6-hydroxymethyl-dihydropterin pyrophosphate -> Dihydropteroate + Diphosphate  (cytosol)
   Genes: WP_058495879.1

4. Dihydrofolate synthase, EC 6.3.2.17
   ATP + Dihydropteroate + L-Glutamate -> ADP + 7,8-Dihydrofolate + H+ + Phosphate  (cytosol)
   Genes: WP_058495054.1

5. Dihydrofolate reductase, EC 1.5.1.3
   7,8-Dihydrofolate + H+ + NADPH <-> NADP+ + 5,6,7,8-Tetrahydrofolate  (cytosol)
   Genes: WP_058496946.1

6. 1-deoxy-D-xylulose 5-phosphate synthase, EC 2.2.1.7
   Glyceraldehyde 3-phosphate + H+ + Pyruvate -> CO2 + 1-deoxy-D-xylulose 5-phosphate  (cytosol)

7. Pyridoxine 5'-phosphate synthase
   1-deoxy-D-xylulose 5-phosphate + NAD+ + O-Phospho-4-hydroxy-L-threonine -> CO2 + H+ + 2 H2O + NADH + Pyridoxine 5'-phosphate + Phosphate  (cytosol)
   Genes: WP_058496751.1 and WP_058496945.1

8. Pyridoxine 5'-phosphate oxidase, EC 1.4.3.5
   O2 + Pyridoxine 5'-phosphate -> Hydrogen peroxide + Pyridoxal 5'-phosphate  (cytosol)
   Genes: WP_058494605.1 or WP_058495821.1

9. D-alanine transaminase
   D-Alanine + Pyridoxal 5'-phosphate -> Pyridoxamine 5'-phosphate + Pyruvate  (cytosol)
   Genes: WP_058495632.1 or WP_058495789.1 or (WP_058495632.1 and WP_058495789.1)

10. Hypothetical enyme, EC 3.1.3.74
   H2O + Pyridoxamine 5'-phosphate -> Phosphate + Pyridoxamine  (cytosol)

11. Pyridoxamine 5'-phosphate oxidase, EC 1.4.3.5
   H2O + O2 + Pyridoxamine 5'-phosphate -> Hydrogen peroxide + Ammonium + Pyridoxal 5'-phosphate  (cytosol)
   Genes: WP_058494605.1 or WP_058495821.1

12. Alanine transaminase
   L-Alanine + Pyridoxal 5'-phosphate -> Pyridoxamine 5'-phosphate + Pyruvate  (cytosol)
   Genes: WP_058495632.1 or WP_058495789.1 or (WP_058495632.1 and WP_058495789.1)

13. Thiazole phosphate synthesis
   ATP + L-Cysteine + 1-deoxy-D-xylulose 5-phosphate + L-Tyrosine -> 4-Methyl-5-(2-phosphoethyl)-thiazole + L-Alanine + AMP + CO2 + H+ + H2O + Diphosphate + 4-Hydroxy-benzyl alcohol  (cytosol)
   Genes: WP_058495635.1

14. Thiamine-phosphate diphosphorylase, EC 2.5.1.3
   2-Methyl-4-amino-5-hydroxymethylpyrimidine diphosphate + 4-Methyl-5-(2-phosphoethyl)-thiazole + H+ -> Diphosphate + Thiamin monophosphate  (cytosol)
   Genes: WP_058495220.1

15. Thiamine-phosphate kinase, EC 2.7.4.16
   ATP + Thiamin monophosphate -> ADP + Thiamine diphosphate  (cytosol)
   Genes: WP_058495635.1

16. Gamma-glutamylcysteine synthetase, EC 6.3.2.2
   ATP + L-Cysteine + L-Glutamate -> ADP + Gamma-L-Glutamyl-L-cysteine + H+ + Phosphate  (cytosol)

17. Glutathione synthetase, EC 6.3.2.3
   ATP + Gamma-L-Glutamyl-L-cysteine + Glycine -> ADP + Reduced glutathione + H+ + Phosphate  (cytosol)
   Genes: WP_058496581.1

18. Formaldehyde glutathione ligase (spontaneous), EC 4.4.1.22
   Formaldehyde + Reduced glutathione <-> Hydroxymethylglutathione  (cytosol)
   Genes: none (spontaneous)

19. Formaldehyde dehydrogenase, EC 1.1.1, 1.1.1.284
   Hydroxymethylglutathione + NAD+ <-> S-Formylglutathione + H+ + NADH  (cytosol)
   Genes: WP_058496567.1

20. S-Formylglutathione hydralase, EC 3.1.2.12
   S-Formylglutathione + H2O -> Formate + Reduced glutathione + H+  (cytosol)
   Genes: WP_058496566.1

21. Glutathione oxidoreductase, EC 1.8.1.7
   Oxidized glutathione + H+ + NADPH <-> 2 Reduced glutathione + NADP+  (cytosol)
   Genes: WP_058495265.1

22. Glutamyl-tRNA synthetase, EC 6.1.1.24
   ATP + L-Glutamate + TRNA (Glu) -> AMP + L-Glutamyl-tRNA(Glu) + Diphosphate  (cytosol)
   Genes: WP_058495663.1

23. Glutamyl-tRNA reductase, EC 1.2.1.70
   L-Glutamyl-tRNA(Glu) + H+ + NADPH -> L-Glutamate 1-semialdehyde + NADP+ + TRNA (Glu)  (cytosol)
   Genes: WP_058496506.1

24. Glutamate-1-semialdehyde aminotransferase, EC 5.4.3.8
   L-Glutamate 1-semialdehyde <-> 5-Amino-4-oxopentanoate  (cytosol)
   Genes: WP_058494403.1

25. Porphobilinogen synthase, EC 4.2.1.24
   2 5-Amino-4-oxopentanoate -> H+ + 2 H2O + Porphobilinogen  (cytosol)
   Genes: WP_058496403.1

26. Hydroxymethylbilane synthase, EC 4.3.1.8
   H2O + 4 Porphobilinogen -> Hydroxymethylbilane + 4 Ammonium  (cytosol)
   Genes: WP_058495297.1

27. Uroporphyrinogen-III synthase, EC 4.2.1.75
   Hydroxymethylbilane -> H2O + Uroporphyrinogen III  (cytosol)
   Genes: WP_058495296.1

28. Uroporphyrinogen decarboxylase (uroporphyrinogen III), EC 4.1.1.37
   4 H+ + Uroporphyrinogen III -> 4 CO2 + Coproporphyrinogen III  (cytosol)
   Genes: WP_058496649.1

29. Coproporphyrinogen oxidase (O2 required), EC 1.3.3.3
   Coproporphyrinogen III + 2 H+ + O2 -> 2 CO2 + 2 H2O + Protoporphyrinogen IX  (cytosol)
   Genes: WP_058496177.1

30. Protoporphyrinogen oxidase (aerobic), EC 1.3.3.4
   1.5 O2 + Protoporphyrinogen IX -> 3 H2O + Protoporphyrin  (cytosol)
   Genes: WP_058494405.1 or WP_058496508.1

31. Ferrochelatase, EC 4.99.1.1
   Fe2+ + Protoporphyrin -> 2 H+ + Protoheme  (cytosol)
   Genes: WP_058496078.1

32. Heme O synthase, EC 2.5.1.-
   Farnesyl diphosphate + H2O + Protoheme -> Heme O + Diphosphate  (cytosol)
   Genes: WP_058495482.1

33. Oxygen Independent coproporphyrinogen-III oxidase, EC 1.3.99.22
   2 S-Adenosyl-L-methionine + Coproporphyrinogen III -> 2 CO2 + 2 5'-Deoxyadenosine + 2 L-Methionine + Protoporphyrinogen IX  (cytosol)
   Genes: WP_058496736.1

34. 5'-deoxyadenosine nuclosidase
   5'-Deoxyadenosine + H2O -> 5'-deoxyribose + Adenine  (cytosol)

35. O-Phospho-4-hydroxy-L-threonine:2-oxoglutarate aminotransferase, EC 2.6.1.52
   L-Glutamate + 2-Oxo-3-hydroxy-4-phosphobutanoate <-> 2-Oxoglutarate + O-Phospho-4-hydroxy-L-threonine  (cytosol)
   Genes: WP_058494715.1

36. 4-Hydroxy-L-threonine synthase, EC 4.2.3.1
   H2O + O-Phospho-4-hydroxy-L-threonine -> 4-Hydroxy-L-threonine + Phosphate  (cytosol)
   Genes: WP_058495916.1

37. 4-Hydroxy-L-threonine kinase, EC 2.7.1
   4-Hydroxy-L-threonine + ATP -> ADP + H+ + O-Phospho-4-hydroxy-L-threonine  (cytosol)
   Genes: WP_058495917.1

38. S-adenosylmethione:2-demethylmenaquinone methyltransferase
   2-Demethylmenaquinone 8 + S-Adenosyl-L-methionine -> S-Adenosyl-L-homocysteine + H+ + Menaquinone 8  (cytosol)
   Genes: WP_058496102.1

39. L-aspartate oxidase
   L-Aspartate + Menaquinone 8 -> H+ + Iminoaspartate + Menaquinol 8  (cytosol)
   Genes: WP_058496860.1

40. Quinolinate synthase, EC 2.5.1.72
   Dihydroxyacetone phosphate + Iminoaspartate -> 2 H2O + Phosphate + Quinolinate  (cytosol)
   Genes: WP_058496859.1

41. Nicotinate-nucleotide diphosphorylase (carboxylating), EC 2.4.2.19
   2 H+ + 5-Phospho-alpha-D-ribose 1-diphosphate + Quinolinate -> CO2 + Nicotinate D-ribonucleotide + Diphosphate  (cytosol)
   Genes: WP_058496867.1

42. L-aspartate oxidase
   L-Aspartate + Ubiquinone-8 -> H+ + Iminoaspartate + Ubiquinol-8  (cytosol)
   Genes: WP_058496860.1

43. L-aspartate oxidase, EC 1.5.99
   L-Aspartate + Fumarate -> H+ + Iminoaspartate + Succinate  (cytosol)
   Genes: WP_058496860.1

44. L-aspartate oxidase, EC 1.4.3.16
   L-Aspartate + O2 -> H+ + Hydrogen peroxide + Iminoaspartate  (cytosol)
   Genes: WP_058496860.1

45. Biotin synthase (ala-L producing)
   L-Cysteine + Dethiobiotin -> L-Alanine + Biotin + 2 H+  (cytosol)
   Genes: WP_058494617.1

46. Biotin synthase, EC 2.8.1.6
   Dethiobiotin + 2 Sulfur <-> Biotin + Hydrogen sulfide  (cytosol)

47. Biotin synthase, EC 2.8.1.6
   S-Adenosyl-L-methionine + Dethiobiotin + Sulfur -> Biotin + 5'-Deoxyadenosine + H+ + L-Methionine  (cytosol)
   Genes: WP_058494617.1

48. 3,4-Dihydroxy-2-butanone-4-phosphate synthase, EC 4.1.99.12
   D-Ribulose 5-phosphate -> 3,4-dihydroxy-2-butanone 4-phosphate + Formate + H+  (cytosol)
   Genes: WP_058494836.1 or WP_058497181.1

49. Riboflavin synthase, EC 2.5.1.78
   4-(1-D-Ribitylamino)-5-aminouracil + 3,4-dihydroxy-2-butanone 4-phosphate -> 6,7-Dimethyl-8-(1-D-ribityl)lumazine + 2 H2O + Phosphate  (cytosol)

50. Riboflavin synthase, EC 2.5.1.9
   2 6,7-Dimethyl-8-(1-D-ribityl)lumazine -> 4-(1-D-Ribitylamino)-5-aminouracil + Riboflavin  (cytosol)
   Genes: WP_058494837.1

51. Riboflavin kinase, EC 2.7.1.26
   ATP + Riboflavin -> ADP + FMN + H+  (cytosol)
   Genes: WP_058496258.1

52. FMN adenylyltransferase, EC 2.7.7.2
   ATP + FMN + H+ -> FAD + Diphosphate  (cytosol)
   Genes: WP_058496258.1

53. FMN reductase, EC 1.5.1.42
   FMN + H+ + NADH -> Reduced FMN + NAD+  (cytosol)
   Genes: WP_058494919.1 or WP_058497118.1

54. FMN reductase, EC 1.5.1.39
   FMN + H+ + NADPH -> Reduced FMN + NADP+  (cytosol)
   Genes: WP_058497118.1

55. 2 3 dihydroxybenzoylserine hydrolase
   2,3-dihydroxybenzoylserine + H2O -> 2,3-Dihydroxybenzoate + H+ + L-Serine  (cytosol)

56. 2,3-dihydroxybenzoate adenylate synthase, EC 2.7.7.58
   2,3-Dihydroxybenzoate + ATP + H+ -> (2,3-Dihydroxybenzoyl)adenylate + Diphosphate  (cytosol)

57. Enterochelin synthase
   3 (2,3-Dihydroxybenzoyl)adenylate + 3 L-seryl-AMP -> 6 AMP + Enterochelin + 6 H+  (cytosol)

58. (L-seryl)adenylate synthase
   ATP + H+ + L-Serine <-> Diphosphate + L-seryl-AMP  (cytosol)
   Genes: WP_083497895.1

59. 1,4-dihydroxy-2-napthoyl-CoA synthase
   H+ + O-Succinylbenzoyl-CoA -> 1,4-dihydroxy-2-napthoyl-CoA + H2O  (cytosol)

60. 1,4-dihydroxy-2-napthoyl-CoA thioesterase
   1,4-dihydroxy-2-napthoyl-CoA + H2O -> CoA + 1,4-Dihydroxy-2-naphthoate + H+  (cytosol)
   Genes: WP_058494436.1

61. 1,4-dihydroxy-2-naphthoate octaprenyltransferase, EC 2.5.1.74
   1,4-Dihydroxy-2-naphthoate + H+ + All-trans-Octaprenyl diphosphate -> 2-Demethylmenaquinol 8 + CO2 + Diphosphate  (cytosol)

62. S-adenosylmethione:2-demthylmenaquinole methyltransferase (menaquinone 8), EC 2.1.1.163
   2-Demethylmenaquinol 8 + S-Adenosyl-L-methionine -> S-Adenosyl-L-homocysteine + H+ + Menaquinol 8  (cytosol)
   Genes: WP_058496102.1

63. Erythrose 4-phosphate dehydrogenase, EC 1.2.1.72
   D-Erythrose 4-phosphate + H2O + NAD+ <-> 4-Phospho-D-erythronate + 2 H+ + NADH  (cytosol)

64. Erythronate 4-phosphate (4per) dehydrogenase, EC 1.1.1.290
   4-Phospho-D-erythronate + NAD+ <-> H+ + NADH + 2-Oxo-3-hydroxy-4-phosphobutanoate  (cytosol)
   Genes: WP_058496295.1

65. FAD reductase, EC 1.5.1.45
   FAD + H+ + NADH -> FADH2 + NAD+  (cytosol)
   Genes: WP_058495221.1 or WP_058497118.1

66. Fe(III) reduction
   FADH2 + 2 Fe3+ -> FAD + 2 Fe2+ + 2 H+  (cytosol)
   Genes: WP_058497118.1

67. ISC [2Fe-2S] Synthesis II
   FADH2 + 2 Fe2+ + 2 IscS with bound sulfur + IscU with bound [2Fe-2S] cluster -> FAD + 6 H+ + 2 IscS sulfur acceptor protein + IscU with two bound [2Fe-2S] clusters  (cytosol)

68. ISC Cysteine desulfuration
   L-Cysteine + IscS sulfur acceptor protein -> L-Alanine + IscS with bound sulfur  (cytosol)
   Genes: WP_058496306.1

69. ISC [2Fe-2S] regeneration
   [2Fe-1S] desulfurated iron-sulfur cluster + IscS with bound sulfur + IscU scaffold protein -> 4 H+ + IscS sulfur acceptor protein + IscU with bound [2Fe-2S] cluster  (cytosol)
   Genes: WP_058496305.1 and WP_058496306.1

70. ISC [2Fe-2S] Transfer
   4 H+ + IscU with bound [2Fe-2S] cluster -> [2Fe-2S] iron-sulfur cluster + IscU scaffold protein  (cytosol)
   Genes: WP_058496304.1 and WP_058496305.1

71. Biotin synthase
   [2Fe-2S] iron-sulfur cluster + S-Adenosyl-L-methionine + Dethiobiotin -> [2Fe-1S] desulfurated iron-sulfur cluster + Biotin + 5'-Deoxyadenosine + H+ + L-Methionine  (cytosol)
   Genes: WP_058494617.1

72. ISC [4Fe-4S] Reduction
   FADH2 + 2 H+ + IscU with two bound [2Fe-2S] clusters -> FAD + IscU with bound [4Fe-4S] cluster  (cytosol)
   Genes: WP_058496305.1

73. ISC [4Fe-4S] Transfer
   4 H+ + IscU with bound [4Fe-4S] cluster -> [4Fe-4S] iron-sulfur cluster + IscU scaffold protein  (cytosol)
   Genes: WP_058496304.1 and WP_058496305.1

74. Lipoate synthase
   [4Fe-4S] iron-sulfur cluster + 2 S-Adenosyl-L-methionine + H+ + NAD+ + Octanoate (protein bound) -> [2Fe-2S] iron-sulfur cluster + 2 5'-Deoxyadenosine + 2 Fe2+ + Lipoate (protein bound) + 2 L-Methionine + NADH  (cytosol)
   Genes: WP_058496822.1

75. GDP diphosphokinase, EC 2.7.6.5
   ATP + GDP -> AMP + H+ + Guanosine 3',5'-bis(diphosphate)  (cytosol)
   Genes: WP_058495067.1 or WP_058496624.1

76. Guanosine-3',5'-bis(diphosphate) 3'-diphosphatase, EC 3.1.7.2
   H2O + Guanosine 3',5'-bis(diphosphate) -> GDP + Diphosphate  (cytosol)
   Genes: WP_058496410.1 or WP_058496624.1

77. Glutathione hydralase (periplasmic), EC 3.4.19, 3.4.19.13
   Reduced glutathione + H2O -> Cys-Gly + L-Glutamate  (periplasm)
   Genes: WP_058495815.1

78. GTP cyclohydrolase I, EC 3.5.4.16
   GTP + H2O -> 2-Amino-4-hydroxy-6-(erythro-1,2,3-trihydroxypropyl)dihydropteridine triphosphate + Formate + H+  (cytosol)
   Genes: WP_058496092.1

79. Dihydroneopterin triphosphate pyrophosphatase, EC 3.6.1.67
   2-Amino-4-hydroxy-6-(erythro-1,2,3-trihydroxypropyl)dihydropteridine triphosphate + H2O -> Dihydroneopterin monophosphate + H+ + Diphosphate  (cytosol)
   Genes: WP_012187540.1 or WP_058494625.1 or WP_058495985.1 or WP_058497370.1

80. Dihydroneopterin monophosphate dephosphorylase, EC 3.6.1.-
   Dihydroneopterin monophosphate + H2O -> Dihydroneopterin + Phosphate  (cytosol)
   Genes: WP_012187540.1 or WP_058495985.1 or WP_058497370.1

81. Dihydroneopterin aldolase reversible, EC 4.1.2.25
   Dihydroneopterin <-> 6-hydroxymethyl dihydropterin + Glycolaldehyde  (cytosol)
   Genes: WP_058496651.1

82. 6-hydroxymethyl-dihydropterin pyrophosphokinase, EC 2.7.6.3
   6-hydroxymethyl dihydropterin + ATP -> 6-hydroxymethyl-dihydropterin pyrophosphate + AMP + H+  (cytosol)
   Genes: WP_058494408.1

83. GTP cyclohydrolase II (25drapp), EC 3.5.4.25
   GTP + 3 H2O -> 2,5-Diamino-6-(ribosylamino)-4-(3H)-pyrimidinone 5'-phosphate + Formate + 2 H+ + Diphosphate  (cytosol)
   Genes: WP_058494836.1 or WP_058495437.1 or WP_058497181.1

84. Diaminohydroxyphosphoribosylaminopryrimidine deaminase (25drapp), EC 3.5.4.26
   2,5-Diamino-6-(ribosylamino)-4-(3H)-pyrimidinone 5'-phosphate + H+ + H2O -> 5-Amino-6-(5'-phosphoribosylamino)uracil + Ammonium  (cytosol)
   Genes: WP_058494838.1

85. 5-amino-6-(5-phosphoribosylamino)uracil reductase, EC 1.1.1.193
   5-Amino-6-(5'-phosphoribosylamino)uracil + H+ + NADPH -> 5-Amino-6-(5'-phosphoribitylamino)uracil + NADP+  (cytosol)
   Genes: WP_058494838.1

86. Pyrimidine phosphatase, EC 3.1.3.-
   5-Amino-6-(5'-phosphoribitylamino)uracil + H2O -> 4-(1-D-Ribitylamino)-5-aminouracil + Phosphate  (cytosol)

87. GTP diphosphokinase, EC 2.7.6.5
   ATP + GTP -> AMP + Guanosine 3'-diphosphate 5'-triphosphate + H+  (cytosol)
   Genes: WP_058495067.1

88. Guanosine 3'-diphosphate 5'-triphosphate 3'-diphosphatase, EC 3.1.7.2
   Guanosine 3'-diphosphate 5'-triphosphate + H2O -> GTP + Diphosphate  (cytosol)
   Genes: WP_058496410.1 or WP_058496624.1

89. Hydroxyethylthiazole kinase, EC 2.7.1.50
   4-Methyl-5-(2-hydroxyethyl)-thiazole + ATP -> 4-Methyl-5-(2-phosphoethyl)-thiazole + ADP + H+  (cytosol)
   Genes: WP_058494854.1 or WP_058495221.1

90. Hydroxymethylpyrimidine kinase (ATP), EC 2.7.1.49
   4-Amino-5-hydroxymethyl-2-methylpyrimidine + ATP -> 4-Amino-2-methyl-5-phosphomethylpyrimidine + ADP + H+  (cytosol)
   Genes: WP_058495220.1 or WP_058496058.1

91. Phosphomethylpyrimidine kinase, EC 2.7.4.7
   4-Amino-2-methyl-5-phosphomethylpyrimidine + ATP -> 2-Methyl-4-amino-5-hydroxymethylpyrimidine diphosphate + ADP  (cytosol)
   Genes: WP_058495220.1 or WP_058496058.1

92. Isopentenyl-diphosphate D-isomerase, EC 5.3.3.2
   Isopentenyl diphosphate <-> Dimethylallyl diphosphate  (cytosol)
   Genes: WP_058496068.1

93. Dimethylallyltranstransferase, EC 2.5.1.1
   Dimethylallyl diphosphate + Isopentenyl diphosphate -> Geranyl diphosphate + Diphosphate  (cytosol)
   Genes: WP_058496660.1

94. Geranyltranstransferase, EC 2.5.1.10
   Geranyl diphosphate + Isopentenyl diphosphate -> Farnesyl diphosphate + Diphosphate  (cytosol)
   Genes: WP_058496660.1

95. Octaprenyl pyrophosphate synthase, EC 2.5.1.90
   Farnesyl diphosphate + 5 Isopentenyl diphosphate -> All-trans-Octaprenyl diphosphate + 5 Diphosphate  (cytosol)
   Genes: WP_058496677.1

96. Hydroxybenzoate octaprenyltransferase, EC 2.5.1.39
   4-Hydroxybenzoate + All-trans-Octaprenyl diphosphate -> 3-Octaprenyl-4-hydroxybenzoate + Diphosphate  (cytosol)
   Genes: WP_083497876.1

97. Octaprenyl-hydroxybenzoate decarboxylase, EC 4.1.1.98
   3-Octaprenyl-4-hydroxybenzoate + H+ -> 2-Octaprenylphenol + CO2  (cytosol)
   Genes: WP_058495957.1 or WP_058497119.1 or (WP_058495957.1 and WP_058497119.1)

98. 2-Octaprenylphenol hydroxylase
   2-Octaprenylphenol + 0.5 O2 -> 2-Octaprenyl-6-hydroxyphenol  (cytosol)
   Genes: WP_058496016.1

99. Undecaprenyl diphosphate synthase, EC 2.5.1, 2.5.1.31, 2.5.1.
   Farnesyl diphosphate + 8 Isopentenyl diphosphate -> 8 Diphosphate + Undecaprenyl diphosphate  (cytosol)
   Genes: WP_058496688.1

100. Lipoyl(octanoyl) transferase
   H+ + Octanoyl-ACP (n-C8:0ACP) -> Acyl carrier protein + Octanoate (protein bound)  (cytosol)
   Genes: WP_058494381.1

101. 3-methyl-2-oxobutanoate hydroxymethyltransferase, EC 2.1.2.11
   3-Methyl-2-oxobutanoate + H2O + 5,10-Methylenetetrahydrofolate -> 2-Dehydropantoate + 5,6,7,8-Tetrahydrofolate  (cytosol)
   Genes: WP_058495844.1

102. 2-dehydropantoate 2-reductase, EC 1.1.1.169
   2-Dehydropantoate + H+ + NADPH -> NADP+ + (R)-Pantoate  (cytosol)

103. Pantothenate synthase, EC 6.3.2.1
   Beta-Alanine + ATP + (R)-Pantoate -> AMP + H+ + (R)-Pantothenate + Diphosphate  (cytosol)
   Genes: WP_058495845.1

104. Pantothenate kinase, EC 2.7.1.33
   ATP + (R)-Pantothenate -> D-4'-Phosphopantothenate + ADP + H+  (cytosol)
   Genes: WP_058496302.1 or WP_058496490.1

105. Phosphopantothenate-cysteine ligase, EC 6.3.2.5
   D-4'-Phosphopantothenate + CTP + L-Cysteine -> N-((R)-4-Phosphopantothenoyl)-L-cysteine + CMP + H+ + Diphosphate  (cytosol)
   Genes: WP_058494925.1

106. Phosphopantothenoylcysteine decarboxylase, EC 4.1.1.36
   N-((R)-4-Phosphopantothenoyl)-L-cysteine + H+ -> CO2 + Pantetheine 4'-phosphate  (cytosol)
   Genes: WP_058494925.1

107. Pantetheine-phosphate adenylyltransferase, EC 2.7.7.3
   ATP + H+ + Pantetheine 4'-phosphate -> Dephospho-CoA + Diphosphate  (cytosol)
   Genes: WP_058496089.1

108. Dephospho-CoA kinase, EC 2.7.1.24
   ATP + Dephospho-CoA -> ADP + CoA + H+  (cytosol)
   Genes: WP_058494621.1 or WP_058494933.1

109. NAD diphosphatase, EC 3.6.1.9
   H2O + NAD+ -> AMP + 2 H+ + NMN  (cytosol)
   Genes: WP_058497394.1

110. Nicotinamide-nucleotide adenylyltransferase, EC 2.7.7.18
   ATP + H+ + NMN -> NAD+ + Diphosphate  (cytosol)
   Genes: WP_058495056.1

111. NAD kinase, EC 2.7.1.23
   ATP + NAD+ -> ADP + H+ + NADP+  (cytosol)
   Genes: WP_058495911.1

112. NAD synthase (nh3), EC 6.3.1.5
   ATP + Deamino-NAD+ + Ammonium -> AMP + H+ + NAD+ + Diphosphate  (cytosol)
   Genes: WP_058494551.1 or WP_058496812.1

113. Nicotinamidase, EC 3.5.1.19
   H2O + Nicotinamide -> Nicotinate + Ammonium  (cytosol)
   Genes: WP_058494818.1 or WP_058494981.1

114. Nicotinic acid mononucleotide pyrophosphorylase, EC 6.3.4.21
   ATP + H2O + Nicotinate + 5-Phospho-alpha-D-ribose 1-diphosphate -> ADP + Nicotinate D-ribonucleotide + Phosphate + Diphosphate  (cytosol)
   Genes: WP_058494982.1

115. Pyridoxal kinase, EC 2.7.1.35
   ATP + Pyridoxal -> ADP + H+ + Pyridoxal 5'-phosphate  (cytosol)

116. Ribosylnicotinamide kinase, EC 2.7.1.22
   ATP + N Ribosylnicotinamide C11H15N2O5 -> ADP + H+ + NMN  (cytosol)
   Genes: WP_058494961.1

Genes: WP_058495917.1, WP_058495916.1, WP_058494642.1, WP_058496552.1, WP_058494425.1, WP_058496232.1, WP_058495632.1, WP_058495789.1, WP_058496102.1, WP_058494838.1, WP_058496860.1, WP_058494617.1, WP_058496177.1, WP_058496736.1, WP_058494836.1, WP_058497181.1, WP_058496946.1, WP_058495054.1, WP_058494436.1, WP_058496651.1, WP_058495879.1, WP_058496660.1, WP_012187540.1, WP_058495985.1, WP_058497370.1, WP_058494625.1, WP_058494621.1, WP_058494933.1, WP_058495221.1, WP_058497118.1, WP_058496567.1, WP_058496078.1, WP_058496258.1, WP_058494919.1, WP_058494403.1, WP_058495067.1, WP_058496624.1, WP_058496410.1, WP_058496506.1, WP_058495663.1, WP_058495265.1, WP_058495815.1, WP_058496581.1, WP_058496092.1, WP_058495437.1, WP_083497876.1, WP_058495482.1, WP_058494854.1, WP_058495297.1, WP_058495220.1, WP_058496058.1, WP_058494408.1, WP_058496305.1, WP_058496306.1, WP_058496304.1, WP_058496068.1, WP_058494381.1, WP_058496822.1, WP_058495844.1, WP_058497394.1, WP_058495911.1, WP_058494551.1, WP_058496812.1, WP_058494982.1, WP_058495056.1, WP_058494818.1, WP_058494981.1, WP_058496867.1, WP_058496677.1, WP_058494715.1, WP_058495957.1, WP_058497119.1, WP_058496016.1, WP_058495845.1, WP_058494605.1, WP_058495821.1, WP_058496751.1, WP_058496945.1, WP_058496295.1, WP_058496302.1, WP_058496490.1, WP_058496403.1, WP_058494925.1, WP_058494405.1, WP_058496508.1, WP_058496089.1, WP_058496859.1, WP_058494837.1, WP_058494961.1, WP_083497895.1, WP_058496566.1, WP_058495635.1, WP_058496688.1, WP_058495296.1, WP_058496649.1